L-phenylalanine degradation in Smittium megazygosporum

Class: Amino-acid degradation. Proteins placed by automatic annotation (unreviewed entries).

Sub-pathway: acetoacetate and fumarate from L-phenylalanine
Step 6 of 6: fumarylacetoacetase (EC 3.7.1.2). Genes: BB560_006692 (A0A2T9Y2E1)
  4-fumarylacetoacetate + H2O = acetoacetate + fumarate + H(+) [RHEA:10244]

Not placed at a step:
Other members. Genes: BB560_006502 (A0A2T9Y4T9), BB560_005870 (A0A2T9YSP8), BB560_005062 (A0A2T9Z7I1), BB560_004340 (A0A2T9Z9H7), BB560_002531 (A0A2T9ZEI6), BB560_000440 (A0A2T9ZKA1)
